Organism: Caenorhabditis nigoni. Proteins placed by automatic annotation (unreviewed entries).

Sub-pathway: L-kynurenine from L-tryptophan
Step 1 of 2: tryptophan 2,3-dioxygenase (EC 1.13.11.11). Genes: Cni-tdo-2 (B9Z55_009360, A0A2G5USI3)
  L-tryptophan + O2 = N-formyl-L-kynurenine [RHEA:24536]

Pathway: L-tryptophan degradation via kynurenine pathway (amino-acid degradation) in Caenorhabditis nigoni.
